A KEGG organism pathway
Organism: Methylobacterium radiodurans (Prokaryotes > Bacteria > Alphaproteobacteria > Methylobacterium)
Genes are placed on KEGG's reference pathway by orthology. The organism may not use every step.

Reaction sequence 1:
Step 1: Pimeloyl-[acyl-carrier protein] => 8-Amino-7-oxononanoate. Pimeloyl-[acyl-carrier protein] + L-Alanine <=> 8-Amino-7-oxononanoate + Acyl-carrier protein + CO2 (R10124, EC 2.3.1.47). Catalysed by 8-amino-7-oxononanoate synthase: DK427_01525, DK427_24030.
Step 2: New starting compound: Pimeloyl-CoA => 8-Amino-7-oxononanoate. Pimeloyl-CoA + L-Alanine <=> 8-Amino-7-oxononanoate + CoA + CO2 (R03210, EC 2.3.1.47). Catalysed by 8-amino-7-oxononanoate synthase: DK427_01525, DK427_24030.
Step 3: 8-Amino-7-oxononanoate => 7,8-Diaminononanoate. S-Adenosyl-L-methionine + 8-Amino-7-oxononanoate <=> S-Adenosyl-4-methylthio-2-oxobutanoate + 7,8-Diaminononanoate (R03231, EC 2.6.1.62). Catalysed by adenosylmethionine---8-amino-7-oxononanoate aminotransferase: DK427_01520.
Step 4: 7,8-Diaminononanoate => Dethiobiotin. ATP + 7,8-Diaminononanoate + CO2 <=> ADP + Orthophosphate + Dethiobiotin (R03182, EC 6.3.3.3). Catalysed by dethiobiotin synthetase: bioD (DK427_14615).
Step 5: Dethiobiotin => Biotin. Dethiobiotin + Sulfur donor + 2 S-Adenosyl-L-methionine + 2 e- + 2 H+ <=> Biotin + 2 L-Methionine + 2 5'-Deoxyadenosine (R01078, EC 2.8.1.6). Catalysed by biotin synthase: bioB (DK427_15445).

Reaction sequence 2 (genes listed for only part of it):
Step 1: Malonyl-[acyl-carrier protein] => Malonyl-[acp] methyl ester. Reaction R09543. No gene is listed for this step.
Step 2: Malonyl-[acp] methyl ester => 3-Ketoglutaryl-[acp] methyl ester. Malonyl-[acp] methyl ester + Malonyl-[acyl-carrier protein] <=> 3-Ketoglutaryl-[acp] methyl ester + CO2 + Acyl-carrier protein (R10115, EC 2.3.1.179, 2.3.1.41). Catalysed by 3-oxoacyl-[acyl-carrier-protein] synthase I: DK427_07710; 3-oxoacyl-[acyl-carrier-protein] synthase II: DK427_18345, DK427_18670, fabF (DK427_10770).
Step 3: 3-Ketoglutaryl-[acp] methyl ester => 3-Hydroxyglutaryl-[acp] methyl ester. 3-Ketoglutaryl-[acp] methyl ester + NADPH + H+ <=> 3-Hydroxyglutaryl-[acp] methyl ester + NADP+ (R10116, EC 1.1.1.100). Catalysed by 3-oxoacyl-[acyl-carrier protein] reductase: DK427_13180, DK427_00310, fabG (DK427_10780), DK427_18675.
Step 4: 3-Hydroxyglutaryl-[acp] methyl ester => Enoylglutaryl-[acp] methyl ester. 3-Hydroxyglutaryl-[acp] methyl ester <=> Enoylglutaryl-[acp] methyl ester + H2O (R10117, EC 4.2.1.59). Catalysed by 3-hydroxyacyl-[acyl-carrier-protein] dehydratase: fabZ (DK427_11320), DK427_18350.
Step 5: Enoylglutaryl-[acp] methyl ester => Glutaryl-[acp] methyl ester. Enoylglutaryl-[acp] methyl ester + NADPH + H+ <=> Glutaryl-[acp] methyl ester + NADP+ (R10118, EC 1.3.1.10). Catalysed by enoyl-[acyl-carrier protein] reductase I: DK427_25070, DK427_07715.
Step 6: Glutaryl-[acp] methyl ester => 3-Ketopimeloyl-[acp] methyl ester. Glutaryl-[acp] methyl ester + Malonyl-[acyl-carrier protein] <=> 3-Ketopimeloyl-[acp] methyl ester + CO2 + Acyl-carrier protein (R10119, EC 2.3.1.179, 2.3.1.41). Catalysed by 3-oxoacyl-[acyl-carrier-protein] synthase I: DK427_07710; 3-oxoacyl-[acyl-carrier-protein] synthase II: DK427_18345, DK427_18670, fabF.
Step 7: 3-Ketopimeloyl-[acp] methyl ester => 3-Hydroxypimeloyl-[acp] methyl ester. 3-Ketopimeloyl-[acp] methyl ester + NADPH + H+ <=> 3-Hydroxypimeloyl-[acp] methyl ester + NADP+ (R10120, EC 1.1.1.100). Catalysed by 3-oxoacyl-[acyl-carrier protein] reductase: DK427_13180, DK427_00310, fabG, DK427_18675.
Step 8: 3-Hydroxypimeloyl-[acp] methyl ester => Enoylpimeloyl-[acp] methyl ester. 3-Hydroxypimeloyl-[acp] methyl ester <=> Enoylpimeloyl-[acp] methyl ester + H2O (R10121, EC 4.2.1.59). Catalysed by 3-hydroxyacyl-[acyl-carrier-protein] dehydratase: fabZ, DK427_18350.
Step 9: Enoylpimeloyl-[acp] methyl ester => Pimeloyl-[acyl-carrier protein] methyl ester. Enoylpimeloyl-[acp] methyl ester + NADPH + H+ <=> Pimeloyl-[acyl-carrier protein] methyl ester + NADP+ (R10122, EC 1.3.1.10). Catalysed by enoyl-[acyl-carrier protein] reductase I: DK427_25070, DK427_07715.
Step 10: Pimeloyl-[acyl-carrier protein] methyl ester => Pimeloyl-[acyl-carrier protein]. Reaction R09725. No gene is listed for this step.

Further reactions:
  8-Amino-7-(carboxyamino)nonanoate => Dethiobiotin. 8-Amino-7-(carboxyamino)nonanoate + ATP <=> Dethiobiotin + ADP + Orthophosphate (R12934, EC 6.3.3.3). Catalysed by dethiobiotin synthetase: bioD.
  Biotin => Biotinyl-5'-AMP. ATP + Biotin <=> Diphosphate + Biotinyl-5'-AMP (R01074, EC 6.3.4.15). Catalysed by BirA family transcriptional regulator, biotin operon repressor / biotin---[acetyl-CoA-carboxylase] ligase: DK427_08640.
  Biotinyl-5'-AMP => Holo-[carboxylase]. Biotinyl-5'-AMP + Apo-[carboxylase] <=> AMP + Holo-[carboxylase] (R05145, EC 6.3.4.15). Catalysed by BirA family transcriptional regulator, biotin operon repressor / biotin---[acetyl-CoA-carboxylase] ligase: DK427_08640.

The pathway described above: Biotin metabolism - Methylobacterium radiodurans
KEGG pathway meti00780
Class: Metabolism > Metabolism of cofactors and vitamins

Modules complete in this genome:
  Biotin biosynthesis, pimeloyl-ACP/CoA => biotin (M00123)
